Glycerol degradation via glycerol kinase pathway in Aciduliprofundum boonei T469

Class: Polyol metabolism. Proteins placed by automatic annotation (unreviewed entries).

Sub-pathway: sn-glycerol 3-phosphate from glycerol
Step 1 of 1: glycerol kinase (EC 2.7.1.30). Genes: glpK (Aboo_1429, B5ID01)
  glycerol + ATP = sn-glycerol 3-phosphate + ADP + H(+) [RHEA:21644]
